RNA polymerase - Mycolicibacterium diernhoferi
KEGG pathway mdf03020
Organism: Mycolicibacterium diernhoferi (Prokaryotes > Bacteria > Actinomycetota > Mycolicibacterium)
Genes are placed on KEGG's reference pathway by orthology. The organism may not use every step.
Class: Genetic Information Processing > Transcription

## Genes
  K0O62_05540: DNA-directed RNA polymerase subunit beta [K03043; EC 2.7.7.6]
  K0O62_05545: DNA-directed RNA polymerase subunit beta' [K03046; EC 2.7.7.6]
  K0O62_06515: DNA-directed RNA polymerase subunit alpha [K03040; EC 2.7.7.6]
  rpoZ (K0O62_13275): DNA-directed RNA polymerase subunit omega [K03060; EC 2.7.7.6]
